Tyrosine, Tryptophan, and Phenylalanine Metabolism in Thermus filiformis ATCC 43280
Subsystem of EMBL GEMs Thermus filiformis ATCC 43280, a genome-scale metabolic model of Thermus filiformis ATCC 43280. It holds 21 reactions and 23 genes.
The model file names no subsystems; reactions are grouped by the subsystem or pathway that their identifiers have in BiGG, VMH, KEGG or MetaCyc, so a group may be only a fragment of its pathway.

reaction | equation | compartment | EC | gene rule | PMID
3-deoxy-D-arabino-heptulosonate 7-phosphate synthetase | D-Erythrose 4-phosphate + H2O + Phosphoenolpyruvate -> 2-Dehydro-3-deoxy-D-arabino-heptonate 7-phosphate + Phosphate | cytosol | 2.5.1.54 | WP_038062124.1 or WP_038065896.1 | -
3-dehydroquinate synthase | 2-Dehydro-3-deoxy-D-arabino-heptonate 7-phosphate -> 3-Dehydroquinate + Phosphate | cytosol | 4.2.3.4 | WP_038067146.1 or WP_038067148.1 | -
3-dehydroquinate dehydratase, irreversible | 3-Dehydroquinate -> 3-Dehydroshikimate + H2O | cytosol | 4.2.1.10 | WP_038062084.1 | -
Shikimate dehydrogenase | 3-Dehydroshikimate + H+ + Nicotinamide adenine dinucleotide phosphate - reduced <-> Nicotinamide adenine dinucleotide phosphate + Shikimate | cytosol | 1.1.1.282 | WP_038067433.1 | -
Shikimate kinase | ATP + Shikimate -> ADP + H+ + Shikimate 5-phosphate | cytosol | 2.7.1.71 | WP_038067146.1 | -
3-phosphoshikimate 1-carboxyvinyltransferase | Phosphoenolpyruvate + Shikimate 5-phosphate <-> 5-O-(1-Carboxyvinyl)-3-phosphoshikimate + Phosphate | cytosol | 2.5.1.19 | WP_038066892.1 | -
Chorismate synthase | 5-O-(1-Carboxyvinyl)-3-phosphoshikimate -> Chorismate + Phosphate | cytosol | 4.2.3.5 | WP_045246389.1 | -
Anthranilate synthase | Chorismate + L-Glutamine -> Anthranilate + L-Glutamate + H+ + Pyruvate | cytosol | 4.1.3.27 | WP_038064583.1 or WP_038064741.1 or WP_045246351.1 or (WP_038064580.1 and WP_038064582.1) | -
Anthranilate phosphoribosyltransferase | Anthranilate + 5-Phospho-alpha-D-ribose 1-diphosphate -> Diphosphate + N-(5-Phospho-D-ribosyl)anthranilate | cytosol | 2.4.2.18 | WP_038064583.1 or WP_038064741.1 | -
Phosphoribosylanthranilate isomerase (irreversible) | N-(5-Phospho-D-ribosyl)anthranilate -> 1-(2-Carboxyphenylamino)-1-deoxy-D-ribulose 5-phosphate | cytosol | 5.3.1.24 | WP_038060775.1 | -
Indole-3-glycerol-phosphate synthase | 1-(2-Carboxyphenylamino)-1-deoxy-D-ribulose 5-phosphate + H+ -> C'-(3-Indolyl)-glycerol 3-phosphate + CO2 + H2O | cytosol | 4.1.1.48 | WP_038067298.1 | -
Tryptophan synthase (indoleglycerol phosphate) | C'-(3-Indolyl)-glycerol 3-phosphate + L-Serine -> Glyceraldehyde 3-phosphate + H2O + L-Tryptophan | cytosol | 4.2.1.20 | WP_038064073.1 and WP_038064075.1 | -
Tryptophan synthase (indoleglycerol phosphate) | C'-(3-Indolyl)-glycerol 3-phosphate -> Glyceraldehyde 3-phosphate + Indole | cytosol | 4.2.1.20 | WP_038064075.1 | -
Tryptophan synthase (indole) | Indole + L-Serine -> H2O + L-Tryptophan | cytosol | 4.2.1.20 | WP_038064073.1 | -
Phenylalanine transaminase | 2-Oxoglutarate + L-Phenylalanine <-> L-Glutamate + Phenylpyruvate | cytosol | 2.6.1.9 | WP_038062845.1 or WP_038066382.1 or WP_038067527.1 | -
Tyrosine transaminase | 2-Oxoglutarate + L-Tyrosine <-> 3-(4-Hydroxyphenyl)pyruvate + L-Glutamate | cytosol | 2.6.1.1, 2.6.1.5, 2.6.1.57 | WP_038066382.1 | -
Indolepyruvate ferredoxin oxidoreductase (hydroxyphenylpyvurate) | 3-(4-Hydroxyphenyl)pyruvate + Coenzyme A + Ferredoxin (oxidized form 4:2) <-> CO2 + H+ + 4 Hydroxyphenylacetyl CoA C29H42N7O18P3S + Ferredoxin (reduced form 4:2) | cytosol | - | - | -
Indolepyruvate ferredoxin oxidoreductase | Coenzyme A + Indolepyruvate + Ferredoxin (oxidized form 4:2) <-> CO2 + H+ + Ferredoxin (reduced form 4:2) + S-2-(indol-3-yl)acetyl-CoA | cytosol | - | - | -
Chorismate mutase | Chorismate -> Prephenate | cytosol | 5.4.99.5 | WP_038062124.1 or WP_045246253.1 | -
Prephenate dehydrogenase | Nicotinamide adenine dinucleotide + Prephenate -> 3-(4-Hydroxyphenyl)pyruvate + CO2 + Nicotinamide adenine dinucleotide - reduced | cytosol | 1.3.1.12 | WP_045246408.1 | -
Prephenate dehydratase | H+ + Prephenate -> CO2 + H2O + Phenylpyruvate | cytosol | 4.2.1.91 | WP_038064050.1 | -